One subsystem of Gut microbiome atlas model msp_1031, a genome-scale metabolic model of unclassified Sutterella (metagenomic species pangenome msp_1031): 3 reactions.
The model file names no subsystems; reactions are grouped by the subsystem or pathway that their identifiers have in BiGG, VMH, KEGG or MetaCyc, so a group may be only a fragment of its pathway.

- NAD + L-Malate <-> NADH + Oxaloacetate + H+ in the cytosol. (S)-malate:NAD+ oxidoreductase (EC 1.1.1.37), no gene assigned.
- L-Malate <-> H2O + Fumarate in the cytosol. (S)-Malate hydro-lyase (EC 4.2.1.2), no gene assigned.
- Succinate + Q <-> Fumarate + QH2 in the cytosol. Succinate:ubiquinone oxidoreductase (EC 1.3.5.1), no gene assigned.

Subsystem: Citrate cycle (TCA cycle)